7,8-dihydroneopterin triphosphate biosynthesis in Actinoplanes digitatis

Class: Cofactor biosynthesis. Proteins placed by automatic annotation (unreviewed entries).

Sub-pathway: 7,8-dihydroneopterin triphosphate from GTP
Step 1 of 1: GTP cyclohydrolase I (EC 3.5.4.16). Genes: folE (BJ971_000023, A0A7W7HRH0), folE (BJ971_004728, A0A7W7I0G6)
  GTP + H2O = 7,8-dihydroneopterin 3'-triphosphate + formate + H(+) [RHEA:17473]
